Organism: Escherichia coli (strain B / BL21-DE3)
Category: Metabolite Pathway / Metabolic
Propagated by homology from SMP0000797

Summary
Taurine enters into the cytoplasm through a taurine ATP-binding cassette (ABC) transporters. Once inside, the enzyme taurine dioxygenase encourages the interaction between taurine, oxoglutaric acid and oxygen resulting in the release of succinic acid, sulfite, aminoacetaldehyde, and carbon dioxide.

Compounds and other labels in the diagram
ABC Transporter; Aminoacetaldehyde; Oxoglutaric acid; Protein; Succinic acid; Sulfite; Taurine

Pathway: Taurine Metabolism (SMP0379900)